One subsystem of EMBL GEMs Janibacter anophelis NBRC 107843, a genome-scale metabolic model of Janibacter anophelis NBRC 107843: 3 reactions and 8 genes.
The model file names no subsystems; reactions are grouped by the subsystem or pathway that their identifiers have in BiGG, VMH, KEGG or MetaCyc, so a group may be only a fragment of its pathway.

reaction | equation | compartment | EC | gene rule | PMID
Acetyl-CoA synthase (propionate) | ATP + CoA + Propionate (n-C3:0) → AMP + Propanoyl-CoA + Diphosphate | cytosol | 6.2.1.17 | WP_068319265.1 | -
Propionyl-CoA carboxylase | ATP + Bicarbonate + Propanoyl-CoA → ADP + H+ + (S)-Methylmalonyl-CoA + Phosphate | cytosol | 6.4.1.3 | WP_068313213.1 or (WP_068313037.1 and WP_068313040.1) or (WP_068313040.1 and WP_068313244.1) or (WP_068315294.1 and WP_068318334.1) | -
(S)-Methylmalonate semialdehyde:NAD+ oxidoreductase (CoA-propanoylating) | CoA + NAD+ + (S)-Methylmalonate semialdehyde → CO2 + NADH + Propanoyl-CoA | cytosol | 1.2.1.27 | WP_068317793.1 | -

Subsystem: Propanoate metabolism